# Vesicle trafficking > ER export trafficking > vesicle tethering > TRAPP-I tethering complex

Organism: Brassica rapa
Source: MapMan bin assignment (PLAZA 5.0)

Vesicle trafficking > ER export trafficking > vesicle tethering > TRAPP-I tethering complex > component TRAPPC1/BET5 (2):
BraA08t32317Z, BraA06t23471Z

Vesicle trafficking > ER export trafficking > vesicle tethering > TRAPP-I tethering complex > component TRAPPC2/TRS20 (2):
BraA07t32021Z, BraA09t37732Z

Vesicle trafficking > ER export trafficking > vesicle tethering > TRAPP-I tethering complex > component TRAPPC3/BET3 (1):
BraA09t37620Z

Vesicle trafficking > ER export trafficking > vesicle tethering > TRAPP-I tethering complex > component TRAPPC4/TRS23 (1):
BraA10t45365Z

Vesicle trafficking > ER export trafficking > vesicle tethering > TRAPP-I tethering complex > component TRAPPC5/TRS31 (2):
BraA02t05876Z, BraA03t10558Z

Vesicle trafficking > ER export trafficking > vesicle tethering > TRAPP-I tethering complex > component TRAPPC6/TRS33 (1):
- BraA05t22994Z

Identifier: 22.1.3.1
Parent bin: Vesicle trafficking > ER export trafficking > vesicle tethering
Child terms with annotated genes: Vesicle trafficking > ER export trafficking > vesicle tethering > TRAPP-I tethering complex > component TRAPPC1/BET5 (2); Vesicle trafficking > ER export trafficking > vesicle tethering > TRAPP-I tethering complex > component TRAPPC2/TRS20 (2); Vesicle trafficking > ER export trafficking > vesicle tethering > TRAPP-I tethering complex > component TRAPPC3/BET3 (1); Vesicle trafficking > ER export trafficking > vesicle tethering > TRAPP-I tethering complex > component TRAPPC4/TRS23 (1); Vesicle trafficking > ER export trafficking > vesicle tethering > TRAPP-I tethering complex > component TRAPPC5/TRS31 (2); Vesicle trafficking > ER export trafficking > vesicle tethering > TRAPP-I tethering complex > component TRAPPC6/TRS33 (1)
